Pseudomonas sp. ABY48
=====================

Carbohydrate-active enzymes of this genome, by CAZy family (locus or protein name [GenBank protein]).
Taxonomy ID: 3402865
Lineage: cellular organisms; Bacteria; Pseudomonadati; Pseudomonadota; Gammaproteobacteria; Pseudomonadales; Pseudomonadaceae; Pseudomonas; unclassified Pseudomonas
Glycoside Hydrolases (GH) in 28 proteins; GlycosylTransferases (GT) in 38 proteins; Polysaccharide Lyases (PL) in 4 proteins; Carbohydrate Esterases (CE) in 3 proteins; Auxiliary Activitys (AA) in 1 proteins; Carbohydrate-Binding Modules (CBM) in 8 proteins

GH3
  ACN079_10670 (BglX) [XQF20821.1]
  ACN079_06140 (NagZ) [XQF19974.1]
GH13
  ACN079_20150 (TreC) [XQF17145.1]
  ACN079_02390 [XQF19274.1]
  ACN079_28555 [XQF18652.1]
  ACN079_28560 (TreS) [XQF18653.1]
GH15
  ACN079_22860 [XQF17634.1]
GH19
  ACN079_13645 [XQF21388.1]
GH23
  ACN079_07140 [XQF20163.1]
  ACN079_25165 (MltF) [XQF18052.1]
  ACN079_06205 [XQF19987.1]
GH23+CBM50+CBM50
  ACN079_01330 [XQF19084.1]
GH32
  ACN079_20540 [XQF17214.1]
GH37
  ACN079_20570 (TreA) [XQF17220.1]
GH68
  ACN079_18240 [XQF16795.1]
GH73
  ACN079_25095 (FlgJ) [XQF21821.1]
  ACN079_00515 (FlgJ) [XQF18939.1]
GH77
  ACN079_02385 (MalQ) [XQF19273.1]
GH102
  ACN079_24165 [XQF17875.1]
GH103
  ACN079_19270 (MltB) [XQF16979.1]
  ACN079_19025 [XQF16935.1]
GH186
  ACN079_19880 [XQF17094.1]
  ACN079_21045 [XQF17306.1]
GHnc
  ACN079_11990 [XQF21074.1]
GT1
  ACN079_08905 [XQF20491.1]
GT2
  ACN079_01810 [XQF19175.1]
  ACN079_23335 (PgaC) [XQF17720.1]
  ACN079_19885 (MdoH) [XQF17095.1]
  ACN079_01805 [XQF19174.1]
  ACN079_17685 (Alg8) [XQF16691.1]
  ACN079_10345 [XQF20762.1]
  ACN079_26115 [XQF18227.1]
  ACN079_08550 [XQF20426.1]
  ACN079_19450 [XQF17013.1]
  ACN079_07715 [XQF20266.1]
GT2+GT2+GT4
  ACN079_28845 [XQF18704.1]
GT4
  ACN079_07250 [XQF20183.1]
  ACN079_13380 [XQF21338.1]
  ACN079_01795 [XQF19172.1]
  ACN079_10315 [XQF20756.1]
  ACN079_04910 [XQF19745.1]
GT5
  ACN079_02375 (GlgA) [XQF19271.1]
GT9
  ACN079_10305 (WaaF) [XQF20754.1]
  ACN079_10310 (WaaC) [XQF20755.1]
GT19
  ACN079_23390 (LpxB) [XQF17729.1]
GT28
  ACN079_24545 (MurG) [XQF17943.1]
GT30
  ACN079_10410 (WaaA) [XQF20774.1]
GT35
  ACN079_19750 [XQF17070.1]
GT41
  ACN079_00365 [XQF18910.1]
GT51
  ACN079_08040 (MtgA) [XQF20329.1]
  ACN079_17555 (MrcB) [XQF16667.1]
  ACN079_07445 [XQF21921.1]
GT104
  ACN079_28625 (EarP) [XQF18664.1]
GT119
  ACN079_19275 (RodA) [XQF21776.1]
  ACN079_24540 (FtsW) [XQF17942.1]
GT121
  ACN079_01800 [XQF19173.1]
  ACN079_10365 [XQF20766.1]
GTnc
  ACN079_07285 (PseG) [XQF20189.1]
  ACN079_09345 [XQF20573.1]
  ACN079_08570 (PseG) [XQF20430.1]
  ACN079_10360 [XQF20765.1]
PL5
  ACN079_17715 [XQF16696.1]
PL7
  ACN079_22730 [XQF17610.1]
  ACN079_03235 [XQF19430.1]
  ACN079_22725 [XQF17609.1]
CE4
  ACN079_15255 (PuuE) [XQF21681.1]
CE4+GH153
  ACN079_23340 (PgaB) [XQF17721.1]
CE11
  ACN079_24575 (LpxC) [XQF17949.1]
AA10+CBM73
  ACN079_07505 (GbpA) [XQF20229.1]
CBM48+GH13
  ACN079_02400 (GlgX) [XQF19276.1]
  ACN079_02380 (TreZ) [XQF19272.1]
  ACN079_28565 (GlgB) [XQF18654.1]
CBM50
  ACN079_04095 [XQF19590.1]
  ACN079_23475 [XQF17745.1]
  ACN079_12265 [XQF21126.1]